Organism: Caenorhabditis elegans

Reactions catalysed
Palmitic acid + Adenosine triphosphate + Coenzyme A => Palmityl-CoA + Adenosine monophosphate + Pyrophosphate
Phytanic acid + Adenosine triphosphate + Coenzyme A => Phytanoyl-CoA + Adenosine diphosphate + Pyrophosphate
Adenosine triphosphate + Pristanic acid + Coenzyme A => Adenosine diphosphate + Pristanoyl-CoA + Pyrophosphate
Hexacosanoic acid + Adenosine triphosphate + Coenzyme A => Hexacosanoyl-CoA  + Adenosine diphosphate
Tetracosanoic acid + Adenosine triphosphate + Coenzyme A => Tetracosanoyl-CoA   + Adenosine diphosphate
Stearic acid + Coenzyme A + Adenosine triphosphate => Stearoyl-CoA + Pyrophosphate + Adenosine monophosphate

Enzyme or complex: Long-chain-fatty-acid--CoA ligase 1 (Fatty Acid CoA Synthetase family, acs-13, UniProt V6CK48)